(S)-allantoin degradation in Phyllobacterium myrsinacearum

Class: Nitrogen metabolism. Proteins placed by automatic annotation (unreviewed entries).

Sub-pathway: (S)-ureidoglycolate from allantoate (aminidohydrolase route)
Step 1 of 1: allantoicase (EC 3.5.3.4). Genes: alc (C5750_17310, A0A2S9JFD6), alc (FHW16_002664, A0A839END9)
  allantoate + H2O = (S)-ureidoglycolate + urea [RHEA:11016]

Not placed at a step:
Member: ureidoglycolate lyase (EC 4.3.2.3). Genes: allA (C5750_22840, A0A2S9JBI0), allA (C5750_17315, A0A2S9JFB7), allA (FHW16_000519, A0A839EK14), allA (FHW16_002665, A0A839ER70)
  (S)-ureidoglycolate = urea + glyoxylate [RHEA:11304]
